MapMan bin: Chromatin organisation > histone chaperone activities > CAF1 histone chaperone complex > component CAF1c/MSI
Species: Glycine max
Database: MapMan bin assignment (PLAZA 5.0)
Identifier: 12.2.1.3
Parent bin: Chromatin organisation > histone chaperone activities > CAF1 histone chaperone complex

Genes assigned to this bin (7):
FVE LOC100127416 LOC100779302 LOC100786023 LOC100791834 LOC100796217 LOC100799018
